A KEGG organism pathway
Organism: Singulisphaera photorubra (Prokaryotes > Bacteria > Planctomycetota > Singulisphaera)
Derived from the reference map by orthology, which does not show that the pathway is active here.
Only part of this genome's gene assignments is listed here.

Reactions:
* Daidzin => Daidzein. Daidzin + H2O <=> Daidzein + beta-D-Glucose (R13051, EC 3.2.1.21). Catalysed by beta-glucosidase: V5E97_31375.
* Genistin => Genistein. Genistin + H2O <=> Genistein + beta-D-Glucose (R13052, EC 3.2.1.21). Catalysed by beta-glucosidase: V5E97_31375.
* Isoquercitrin => Quercetin. Isoquercitrin + H2O <=> Quercetin + beta-D-Glucose (R13065, EC 3.2.1.21). Catalysed by beta-glucosidase: V5E97_31375.
* Naringenin 7-O-beta-D-glucoside => Naringenin. Naringenin 7-O-beta-D-glucoside + H2O <=> Naringenin + beta-D-Glucose (R13081, EC 3.2.1.21). Catalysed by beta-glucosidase: V5E97_31375.

Name of this pathway: Degradation of flavonoids - Singulisphaera photorubra
KEGG pathway sing00946
Class: Metabolism > Biosynthesis of other secondary metabolites
